Tetrahydrofolylpolyglutamate biosynthesis in Gossypium mustelinum

Class: Cofactor biosynthesis. Proteins placed by automatic annotation (unreviewed entries).

Member: tetrahydrofolate synthase (EC 6.3.2.17). Genes: E1A91_D06G201600v1 (A0A5D2ULA1), E1A91_A06G180700v1 (A0A5D2YYT9)
  (6S)-5,6,7,8-tetrahydrofolyl-(gamma-L-Glu)(n) + L-glutamate + ATP = (6S)-5,6,7,8-tetrahydrofolyl-(gamma-L-Glu)(n+1) + ADP + phosphate + H(+) [RHEA:10580]
